A KEGG organism pathway
Organism: Caldimonas thermodepolymerans (Prokaryotes > Bacteria > Betaproteobacteria > Caldimonas)
Genes are placed on KEGG's reference pathway by orthology. The organism may not use every step.

## Reactions
  Trinitrotoluene => 4-Hydroxylamino-2,6-dinitrotoluene. Trinitrotoluene + 2 NADPH + 2 H+ <=> 4-Hydroxylamino-2,6-dinitrotoluene + 2 NADP+ + H2O (R08014, EC 1.-.-.-). Catalysed by N-ethylmaleimide reductase: IS481_01550.
  2,4-Diamino-6-nitrotoluene <=> 2,4-Diamino-6-hydroxylaminotoluene (R08034, EC 1.12.99.6). Catalysed by hydrogenase large subunit: IS481_01115; hydrogenase small subunit: IS481_01110; uptake hydrogenase small subunit: IS481_01200; uptake hydrogenase large subunit: IS481_01205.
  Trinitrotoluene => 4-Hydroxylamino-2,6-dinitrotoluene. Trinitrotoluene + 2 NADH + 2 H+ <=> 4-Hydroxylamino-2,6-dinitrotoluene + 2 NAD+ + H2O (R08017, EC 1.-.-.-). Catalysed by N-ethylmaleimide reductase: IS481_01550.
  Trinitrotoluene => 2-Hydroxylamino-4,6-dinitrotoluene. Trinitrotoluene + 2 NADH + 2 H+ <=> 2-Hydroxylamino-4,6-dinitrotoluene + 2 NAD+ + H2O (R08042, EC 1.-.-.-). Catalysed by N-ethylmaleimide reductase: IS481_01550.

This pathway is Nitrotoluene degradation - Caldimonas thermodepolymerans.
KEGG pathway sthm00633
Class: Metabolism > Xenobiotics biodegradation and metabolism
